DTDP-L-rhamnose biosynthesis in Martinezella paranaensis

Class: Carbohydrate biosynthesis. Proteins placed by automatic annotation (unreviewed entries).

Member: dTDP-4-dehydrorhamnose 3,5-epimerase (EC 5.1.3.13). Genes: GGD50_002333 (A0A7W9D1C5)
  dTDP-4-dehydro-6-deoxy-alpha-D-glucose = dTDP-4-dehydro-beta-L-rhamnose [RHEA:16969]
Member: dTDP-4-dehydrorhamnose reductase (EC 1.1.1.133). Genes: GGD50_002331 (A0A7W9D0W7)
  dTDP-beta-L-rhamnose + NADP(+) = dTDP-4-dehydro-beta-L-rhamnose + NADPH + H(+) [RHEA:21796]
